A KEGG organism pathway
Organism: Staphylococcus chromogenes (Prokaryotes > Bacteria > Bacilli > Staphylococcus)
Genes are placed on KEGG's reference pathway by orthology. The organism may not use every step.

Reactions:
  Catechol => 2-Hydroxymuconate semialdehyde. Catechol + Oxygen <=> 2-Hydroxymuconate semialdehyde (R00816, EC 1.13.11.2). Catalysed by catechol 2,3-dioxygenase: DWB92_10015.
  2-Hydroxymuconate <=> gamma-Oxalocrotonate (R03966, EC 5.3.2.6). Catalysed by 4-oxalocrotonate tautomerase: DWB92_07065.
  Acetoacetyl-CoA => Acetyl-CoA. 2 Acetyl-CoA <=> CoA + Acetoacetyl-CoA (R00238, EC 2.3.1.9). Catalysed by acetyl-CoA C-acetyltransferase: DWB92_10925.
  3-Sulfocatechol => 2-Hydroxymuconate. 3-Sulfocatechol + Oxygen + H2O <=> 2-Hydroxymuconate + Sulfite (R07795, EC 1.13.11.2). Catalysed by catechol 2,3-dioxygenase: DWB92_10015.

Name of this pathway: Benzoate degradation - Staphylococcus chromogenes
KEGG pathway schr00362
Class: Metabolism > Xenobiotics biodegradation and metabolism
